AGORA2 Prevotellaceae bacterium Marseille P2826: Folate metabolism
Organism: Prevotellaceae bacterium Marseille P2826
22 reactions and 17 genes.
Reactions are grouped by the subsystem they have in other AGORA2 strains.

1. 4-amino-4-deoxychorismate synthase (ADCS), EC 2.6.1.85
   chorismate + L-glutamine -> 4-amino-4-deoxychorismate + L-glutamate  (cytoplasm)
   Genes: BQ2633_RS00430 or BQ2633_RS10405
   MetaNetX MNXR30623

2. 4-aminobenzoate synthase (ADCL), EC 4.1.3.38
   4-amino-4-deoxychorismate -> 4-Aminobenzoate + H+ + Pyruvate  (cytoplasm)
   Genes: BQ2633_RS10425
   MetaNetX MNXR467

3. dihydropteroate synthase (DHPS), EC 2.5.1.15
   2-Amino-4-hydroxy-6-hydroxymethyl-7,8-dihydropteridine + 4-Aminobenzoate -> Dihydropteroate + H2O  (cytoplasm)
   Genes: BQ2633_RS03715
   MetaNetX MNXR1587

4. dihydrofolate synthase (DHFS), EC 6.3.2.12
   ATP + Dihydropteroate + L-glutamate -> ADP + 7,8-Dihydrofolate + H+ + phosphate  (cytoplasm)
   Genes: BQ2633_RS00395 and BQ2633_RS00395
   MetaNetX MNXR32670

5. dihydrofolate reductase (DHFOR2), EC 1.5.1.3
   7,8-Dihydrofolate + NADP+ <-> Folate + NADPH  (cytoplasm)
   Genes: BQ2633_RS00140
   MetaNetX MNXR2269

6. Dihydrofolate Reductase (DHFR), EC 1.5.1.3
   7,8-Dihydrofolate + H+ + NADPH <-> NADP+ + 5,6,7,8-Tetrahydrofolate  (cytoplasm)
   Genes: BQ2633_RS00140
   Rhea 15012; KEGG R00939; MetaNetX MNXR97401

7. TetrahydrofolateL-glutamate gamma-ligase (ADP-forming) (FPGS_tm), EC 6.3.2.17
   ATP + L-glutamate + 5,6,7,8-Tetrahydrofolate -> ADP + H+ + phosphate + Tetrahydrofolyl-[Glu](2)  (cytoplasm)
   Genes: BQ2633_RS00395
   MetaNetX MNXR82872

8. Formate-Tetrahydrofolate Ligase (FTHFL), EC 6.3.2.17
   ATP + Formate + 5,6,7,8-Tetrahydrofolate -> 10-Formyltetrahydrofolate + ADP + phosphate  (cytoplasm)
   Genes: BQ2633_RS05775
   MetaNetX MNXR2319

9. Folylpolyglutamate Synthetase (10Fthf) (FPGS7), EC 6.3.2.17
   10-Formyltetrahydrofolate + ATP + 4 L-glutamate -> 10-formyltetrahydrofolate-[Glu](5) + ADP + 3 H2O + H+ + phosphate  (cytoplasm)
   Genes: BQ2633_RS00395 and BQ2633_RS00395
   MetaNetX MNXR81305

10. Methenyltetrahydrofolate Cyclohydrolase (MTHFC), EC 3.5.4.9
   H2O + 5,10-Methenyltetrahydrofolate <-> 10-Formyltetrahydrofolate + H+  (cytoplasm)
   Genes: BQ2633_RS10890
   Rhea 23703; KEGG R01655; MetaNetX MNXR101748

11. dihydropteroate synthase (FOLD3), EC 2.5.1.15
   2-Amino-4-hydroxy-6-hydroxymethyl-7,8-dihydropteridine diphosphate + 4-Aminobenzoate -> Dihydropteroate + Diphosphate  (cytoplasm)
   Genes: BQ2633_RS03715
   MetaNetX MNXR69004

12. alkaline phosphatase (Dihydroneopterin) (AKP1), EC 3.1.3.1
   7,8-dihydroneopterin 3-triphosphate(4-) + 3 H2O -> Dihydroneopterin + 2 H+ + 3 phosphate  (cytoplasm)
   Genes: BQ2633_RS07670 or BQ2633_RS00300 or BQ2633_RS03410
   MetaNetX MNXR603

13. dihydroneopterin aldolase (DHNPA), EC 4.1.2.25
   Dihydroneopterin -> 2-Amino-4-hydroxy-6-hydroxymethyl-7,8-dihydropteridine + glycolaldehyde  (cytoplasm)
   Genes: BQ2633_RS04265
   MetaNetX MNXR1567

14. Meso-diaminopimelate D-dehydrogenase (DAPMDH), EC 1.4.1.16
   meso-2,6-Diaminoheptanedioate + H2O + NADP+ <-> H+ + L-2-Amino-6-oxopimelate + NADPH + Ammonium  (cytoplasm)
   Genes: BQ2633_RS04555
   MetaNetX MNXR93769

15. aminomethyltransferase (FOMETR)
   5-formyltetrahydrofolate(2-) + H+ <-> H2O + 5,10-Methenyltetrahydrofolate  (cytoplasm)
   Genes: BQ2633_RS01220
   MetaNetX MNXR2272

16. Methylenetetrahydrofolate Dehydrogenase (NADP) (MTHFD), EC 1.5.1.5
   5,10-Methylenetetrahydrofolate + NADP+ <-> 5,10-Methenyltetrahydrofolate + NADPH  (cytoplasm)
   Genes: BQ2633_RS10890
   Rhea 22815; KEGG R01220; MetaNetX MNXR101749

17. 5-Formethyltetrahydrofolate Cyclo-Ligase (FTHFCL), EC 6.3.3.2
   5-formyltetrahydrofolate(2-) + ATP -> ADP + 5,10-Methenyltetrahydrofolate + phosphate  (cytoplasm)
   Genes: BQ2633_RS00985
   Rhea 10491; KEGG R02301; MetaNetX MNXR99668

18. methylenetetrahydrofolate reductase NADPH2 (METFR), EC 1.5.1.20
   5-Methyltetrahydrofolate + NADP+ <-> 2 H+ + 5,10-Methylenetetrahydrofolate + NADPH  (cytoplasm)
   MetaNetX MNXR3645

19. GTP 7, 8-8, 9-Dihydrolase (r0120), EC 3.5.4.16
   GTP + H2O -> Formamidopyrimidine nucleoside triphosphate  (cytoplasm)
   Genes: BQ2633_RS00880
   MetaNetX MNXR2834

20. Formamidopyrimidine Nucleoside Triphosphate 7, 8-8, 9-Dihydrolase (r0775), EC 3.5.4.16
   Formamidopyrimidine nucleoside triphosphate + H2O -> 2,5-Diaminopyrimidine nucleoside triphosphate + Formate + H+  (cytoplasm)
   Genes: BQ2633_RS00880
   MetaNetX MNXR85297

21. GTP 7, 8-8, 9-Dihydrolase (r0777), EC 3.5.4.16
   2,5-Diaminopyrimidine nucleoside triphosphate -> 2,5-Diamino-6-(5-triphosphoryl-3,4-trihydroxy-2-oxopentyl)- amino-4-oxopyrimidine  (cytoplasm)
   Genes: BQ2633_RS00880
   MetaNetX MNXR74388

22. 2-Amino-4-Hydroxy-6- (Erythro-1, 2, 3-Trihydroxypropyl) Dihydropteridine Triphosphate 7, 8-8, 9-Dihydrolase (r0708), EC 3.5.4.16
   7,8-dihydroneopterin 3-triphosphate(4-) + H2O -> 2,5-Diamino-6-(5-triphosphoryl-3,4-trihydroxy-2-oxopentyl)- amino-4-oxopyrimidine  (cytoplasm)
   Genes: BQ2633_RS00880 or BQ2633_RS10710
   MetaNetX MNXR74304

Genes: BQ2633_RS10425, BQ2633_RS00430, BQ2633_RS10405, BQ2633_RS07670, BQ2633_RS00300, BQ2633_RS03410, BQ2633_RS04555, BQ2633_RS00140, BQ2633_RS00395, BQ2633_RS04265, BQ2633_RS03715, BQ2633_RS01220, BQ2633_RS00985, BQ2633_RS05775, BQ2633_RS10890, BQ2633_RS00880, BQ2633_RS10710